A KEGG organism pathway
Organism: Microbacterium resistens (Prokaryotes > Bacteria > Actinomycetota > Microbacterium)
Genes are placed on KEGG's reference pathway by orthology. The organism may not use every step.

Reaction sequence 1
1) Acetyl-CoA + Oxaloacetate <=> Citrate. Citrate + CoA <=> Acetyl-CoA + H2O + Oxaloacetate (R00351, EC 2.3.3.1, 2.3.3.5). Catalysed by citrate synthase: K8F61_01335, K8F61_04690, K8F61_04695; 2-methylcitrate synthase: K8F61_15695.
2) Citrate <=> cis-Aconitate. Citrate <=> cis-Aconitate + H2O (R01325, EC 4.2.1.3). Catalysed by aconitate hydratase A / 2-methylisocitrate dehydratase: K8F61_04700.
3) cis-Aconitate <=> Isocitrate. Isocitrate <=> cis-Aconitate + H2O (R01900, EC 4.2.1.3). Catalysed by aconitate hydratase A / 2-methylisocitrate dehydratase: K8F61_04700.
4) Isocitrate => Glyoxylate. Isocitrate <=> Succinate + Glyoxylate (R00479, EC 4.1.3.1). Catalysed by isocitrate/methylisocitrate lyase: aceA (K8F61_09170).
5) Acetyl-CoA + Glyoxylate <=> (S)-Malate. (S)-Malate + CoA <=> Acetyl-CoA + H2O + Glyoxylate (R00472, EC 2.3.3.9). Catalysed by malate synthase: aceB (K8F61_09175), K8F61_14955, aceB (K8F61_18205).
6) (S)-Malate <=> Oxaloacetate. (S)-Malate + NAD+ <=> Oxaloacetate + NADH + H+ (R00342, EC 1.1.1.37). Catalysed by malate dehydrogenase: K8F61_11330.

Further reactions
* Acetyl-CoA => Acetoacetyl-CoA. 2 Acetyl-CoA <=> CoA + Acetoacetyl-CoA (R00238, EC 2.3.1.9). Catalysed by acetyl-CoA C-acetyltransferase: K8F61_06670, K8F61_15865.
* Propanoyl-CoA => (S)-Methylmalonyl-CoA. ATP + Propanoyl-CoA + HCO3- <=> ADP + Orthophosphate + (S)-Methylmalonyl-CoA (R01859, EC 6.4.1.3). Catalysed by acetyl-CoA/propionyl-CoA/long-chain acyl-CoA carboxylase, biotin carboxylase, biotin carboxyl carrier protein: K8F61_08110, K8F61_11805; propionyl-CoA/long-chain acyl-CoA carboxylase carboxyl transferase subunit: K8F61_08070.
* 2-Phosphoglycolate => Glycolate. 2-Phosphoglycolate + H2O <=> Glycolate + Orthophosphate (R01334, EC 3.1.3.18). Catalysed by phosphoglycolate phosphatase: K8F61_13200.
* Glycolate + Oxygen <=> Glyoxylate + Hydrogen peroxide (R00475, EC 1.1.3.15). Catalysed by glycolate dehydrogenase FAD-linked subunit: K8F61_08820.
* Glyoxylate + L-Glutamate => 2-Oxoglutarate + Glycine. Glycine + 2-Oxoglutarate <=> Glyoxylate + L-Glutamate (R00372, EC 2.6.1.-). Catalysed by 2-aminoadipate transaminase: K8F61_06660.
* Glyoxylate => Glycine. L-Alanine + Glyoxylate <=> Pyruvate + Glycine (R00369, EC 2.6.1.-). Catalysed by 2-aminoadipate transaminase: K8F61_06660.
* Glycine => L-Serine. 5,10-Methylenetetrahydrofolate + Glycine + H2O <=> Tetrahydrofolate + L-Serine (R00945, EC 2.1.2.1). Catalysed by glycine hydroxymethyltransferase: K8F61_08775.
* Glycine => Ammonia. Glycine + Tetrahydrofolate + NAD+ <=> 5,10-Methylenetetrahydrofolate + Ammonia + CO2 + NADH + H+ (R01221, EC 1.4.1.27). Catalysed by glycine cleavage system P protein (glycine dehydrogenase): gcvP (K8F61_01265); dihydrolipoyl dehydrogenase: lpdA (K8F61_02360), lpdA (K8F61_04805); glycine cleavage system T protein (aminomethyltransferase): gcvT (K8F61_01255); glycine cleavage system H protein: gcvH (K8F61_01260).
* Glyoxylate => 2-Hydroxy-3-oxopropanoate. 2 Glyoxylate <=> 2-Hydroxy-3-oxopropanoate + CO2 (R00013, EC 4.1.1.47). Catalysed by tartronate-semialdehyde synthase: gcl (K8F61_18230).
* 2-Oxoglutarate + Glyoxylate => 2-Hydroxy-3-oxoadipate. 2-Hydroxy-3-oxoadipate + CO2 <=> 2-Oxoglutarate + Glyoxylate (R00474, EC 2.2.1.5). Catalysed by multifunctional 2-oxoglutarate metabolism enzyme: K8F61_07675.
* Glycolate => Glyoxylate. Glycolate + Acceptor <=> Glyoxylate + Reduced acceptor (R00476, EC 1.1.99.14). Catalysed by glycolate dehydrogenase FAD-linked subunit: K8F61_08820.
* L-Glutamate => L-Glutamine. ATP + L-Glutamate + Ammonia <=> ADP + Orthophosphate + L-Glutamine (R00253, EC 6.3.1.2). Catalysed by glutamine synthetase: glnA (K8F61_04845), K8F61_04875.
* Hydroxypyruvate <=> 2-Hydroxy-3-oxopropanoate (R01394, EC 5.3.1.22). Catalysed by hydroxypyruvate isomerase: K8F61_18220.
* D-Glycerate <=> 2-Hydroxy-3-oxopropanoate. D-Glycerate + NAD+ <=> 2-Hydroxy-3-oxopropanoate + NADH + H+ (R01745, EC 1.1.1.60). Catalysed by 2-hydroxy-3-oxopropionate reductase: K8F61_18225.
* D-Glycerate <=> 2-Hydroxy-3-oxopropanoate. D-Glycerate + NADP+ <=> 2-Hydroxy-3-oxopropanoate + NADPH + H+ (R01747, EC 1.1.1.60). Catalysed by 2-hydroxy-3-oxopropionate reductase: K8F61_18225.
* D-Glycerate => 2-Phospho-D-glycerate. D-Glycerate + ATP <=> 2-Phospho-D-glycerate + ADP (R08572, EC 2.7.1.165). Catalysed by glycerate 2-kinase: K8F61_16355, K8F61_18235.
* Acetate => Acetyl-CoA. ATP + Acetate + CoA <=> AMP + Diphosphate + Acetyl-CoA (R00235, EC 6.2.1.1). Catalysed by acetyl-CoA synthetase: K8F61_14000, acs (K8F61_18450).
* 4-Hydroxy-2-oxoglutarate <=> Pyruvate + Glyoxylate (R00470, EC 4.1.3.42). Catalysed by 2-dehydro-3-deoxyphosphogluconate aldolase / (4S)-4-hydroxy-2-oxoglutarate aldolase: K8F61_12670, K8F61_15330.
* N-Formylderivatives => Formate. 10-Formyltetrahydrofolate + H2O <=> Formate + Tetrahydrofolate (R00944, EC 3.5.1.10). Catalysed by formyltetrahydrofolate deformylase: purU (K8F61_16770).

Name of this pathway: Glyoxylate and dicarboxylate metabolism - Microbacterium resistens
KEGG pathway mrn00630
Class: Metabolism > Carbohydrate metabolism

Modules complete in this genome
* Glyoxylate cycle (M00012)
* Glycine cleavage system (M00621)
